Carbohydrate metabolism > sucrose metabolism > triose-phosphate translocation
Spirodela polyrhiza, MapMan bin assignment (PLAZA 5.0)

Identifier: 3.1.1
Parent bin: Carbohydrate metabolism > sucrose metabolism
Child terms with annotated genes: Carbohydrate metabolism > sucrose metabolism > triose-phosphate translocation > triose phosphate:phosphate translocator (1)

Carbohydrate metabolism > sucrose metabolism > triose-phosphate translocation > triose phosphate:phosphate translocator (1):
- Spipo14G0024900
